5-phospho-alpha-D-ribose 1-diphosphate biosynthesis in Dendronalium phyllosphericum CENA369

Class: Metabolic intermediate biosynthesis. Proteins placed by automatic annotation (unreviewed entries).

Sub-pathway: 5-phospho-alpha-D-ribose 1-diphosphate from D-ribose 5-phosphate (route I)
Step 1 of 1: ribose-phosphate diphosphokinase (EC 2.7.6.1). Genes: prs (I8752_18845, A0A8J7LFB7)
  D-ribose 5-phosphate + ATP = 5-phospho-alpha-D-ribose 1-diphosphate + AMP + H(+) [RHEA:15609]
